Chemical carcinogenesis - receptor activation - Capricornis sumatraensis (Sumatran serow)
KEGG pathway csum05207
Organism: Capricornis sumatraensis (Sumatran serow) (Eukaryotes > Animals > Mammals > Artiodactyla)
The steps and any description are KEGG's general ones. This genome's genes are matched to them by orthology.
Class: Human Diseases > Cancer: overview

Interactions and regulation (reference wiring, genes placed by orthology)
Key: -> activation, -| inhibition, => induced expression, =| repressed expression, --- binding, -+- dissociation, ..> indirect effect, -/- lost interaction, ... state change.
Nicotine -> 138095305 [CHRNA7]; CHRNA4/CHRNB2; CHRNA3/CHRNB4; CHRNA3/CHRNB2
CHRNA4/CHRNB2 -> JAK2
JAK2 -> STAT3
STAT3 => IKBKE; CCND1
138095305 [CHRNA7] -> ARRB2/ARRB1; JAK2
ARRB2/ARRB1 -> SRC
SRC -> RAF1
RAF1 -> RB1
RB1 -/- E2F1
E2F1 => XIAP/138089588 [XIAP]; CDC6; CDC25A
4-(N-Nitrosomethylamino)-1-(3-pyridyl)-1-butanone -> 138095305 [CHRNA7]; CHRNA4/CHRNB2; CHRNA3/CHRNB4; CHRNA3/CHRNB2
N'-Nitrosonornicotine -> 138095305 [CHRNA7]; CHRNA4/CHRNB2; CHRNA3/CHRNB4; CHRNA3/CHRNB2
Calcium cation -> PIK3CB group (PIK3CB, PIK3CA, PIK3CD, PIK3R3, PIK3R2, PIK3R1); HRAS/KRAS/NRAS
PIK3CB group -> Phosphatidylinositol-3,4,5-trisphosphate
Phosphatidylinositol-3,4,5-trisphosphate -> AKT3/AKT1/AKT2
AKT3/AKT1/AKT2 -> MTOR; NFKB1/RELA
HRAS/KRAS/NRAS -> RAF1
RAF1 -> MAP2K1/MAP2K2 (phosphorylation)
MAP2K1/MAP2K2 -> MAPK3/MAPK1 (phosphorylation)
MAPK3/MAPK1 -> FOS; JUN; MYC; BCL2
Serotonin -> PRKCA/PRKCB/PRKCG (indirect effect)
PRKCA/PRKCB/PRKCG -> RAF1
Bombesin -> PRKCA/PRKCB/PRKCG (indirect effect)
L-Adrenaline -> ADRB1/ADRB2/ADRB3
ADRB1/ADRB2/ADRB3 -> GNAS/138091473 [GNAS]; GNAI3/GNAI1/GNAI2
GNAI3/GNAI1/GNAI2 -> PIK3CB group
AKT3/AKT1/AKT2 -| BAD (phosphorylation)
GNAS/138091473 [GNAS] -> ADCY1 group (ADCY1, ADCY2, ADCY3, ADCY4, ADCY5, ADCY6, ADCY7, ADCY8, ADCY9)
ADCY1 group -> 3',5'-Cyclic AMP
3',5'-Cyclic AMP -> PRKACB/PRKACA
PRKACB/PRKACA -> CREB1 group (CREB1, ATF2, ATF4, CREB3L4, CREB3L2, CREB3, CREB3L3, CREB3L1, CREB5, ATF6B) (phosphorylation)
L-Noradrenaline -> ADRB1/ADRB2/ADRB3
Nicotine -> ADRB1/ADRB2/ADRB3; CHRNA9
CHRNA9 -> PIK3CB group
PIK3CB group -> RPS6KA3 group (RPS6KA3, RPS6KA6, RPS6KA1, RPS6KA2)
AKT3/AKT1/AKT2 -> ESR1/ESR2 (phosphorylation)
RPS6KA3 group -> ESR1/ESR2
4-(N-Nitrosomethylamino)-1-(3-pyridyl)-1-butanone -> ADRB1/ADRB2/ADRB3; CHRNA9
Bisphenol A -> ESR1/ESR2
ESR1/ESR2 -> SRC
SRC -> HRAS/KRAS/NRAS
MAPK3/MAPK1 -> ESR1/ESR2 (phosphorylation)
Estradiol-17beta -> ESR1/ESR2
Bisphenol A -> EGFR
EGFR -> GRB2
GRB2 -> SOS2/SOS1
SOS2/SOS1 -> HRAS/KRAS/NRAS
the complex of VDR/FOS/JUN + ESR1/ESR2 => CHRNA9; CCND3
Arsenite/Sodium arsenite -> EGFR
EGFR -> PIK3CB group
AKT3/AKT1/AKT2 -> MTOR (indirect effect)
MTOR -| EIF4EBP1 (phosphorylation)
MTOR -> RPS6KB1/RPS6KB2 (phosphorylation)
Progesterone -> PAQR7/PAQR8/PAQR5; PGR; AR
PAQR7/PAQR8/PAQR5 -> PIK3CB group
Medroxyprogesterone acetate -> PAQR7/PAQR8/PAQR5; the complex of PGR + SRC; PGR; AR
the complex of PGR + SRC -> PIK3CB group; GRB2
PGR => CCND1; TNFSF11; STAT5B/138084286 [STAT5A]; BCL6; KLF5; KLF4/138089947 [KLF4]; WNT1; NOTCH2; JAG1
ESR1/ESR2 => FGF8 group (FGF8, FGF16, FGF7, FGF20, FGF6, FGF17, FGF5, FGF3, FGF4, FGF22, FGF9, FGF10, FGF18); DLL4/DLL1/DLL3
2,3,7,8-Tetrachlorodibenzodioxin -> AHR
Benzo[a]pyrene -> AHR
Hexachlorobenzene -> AHR
3,3',4,4',5-Pentachlorobiphenyl -> AHR
DDT -> NR1I3
the complex of AHR + ARNT => CYP1A1; CYP1B1; EPHX1 group (EPHX1, EPHX2, EPHX3, EPHX4); 138073027 [UGT]/138081780 [UGT]/138082005 [UGT]; 138096812 [CYP2B6]
Bis(2-ethylhexyl)phthalate -> PPARA
Di(2-ethylhexyl) adipate -> PPARA
Nafenopin -> PPARA
Clofibrate -> PPARA
Phenobarbital -> NR1I3
Gemfibrozil -> PPARA
Trichloroacetate -> PPARA
the complex of NR1I3 + RXRA/RXRB/RXRG => 138096812 [CYP2B6]; CYP1A1/CYP1A2
PPARA --- RXRA/RXRB/RXRG

Genes
138073027: UDP-glucuronosyltransferase 1A1-like isoform X1 [K00699; EC 2.4.1.17]
138081780: UDP-glucuronosyltransferase 2C1-like [K00699; EC 2.4.1.17]
138082005: UDP-glucuronosyltransferase 2C1-like [K00699; EC 2.4.1.17]
PIK3CB (138077632): phosphatidylinositol-4,5-bisphosphate 3-kinase catalytic subunit alpha/beta/delta [K00922; EC 2.7.1.153]
PIK3CA (138078664): phosphatidylinositol-4,5-bisphosphate 3-kinase catalytic subunit alpha/beta/delta [K00922; EC 2.7.1.153]
PIK3CD (138090579): phosphatidylinositol-4,5-bisphosphate 3-kinase catalytic subunit alpha/beta/delta [K00922; EC 2.7.1.153]
EPHX1 (138090496): microsomal epoxide hydrolase [K01253; EC 3.3.2.9]
BAD (138082916): Bcl-2-antagonist of cell death [K02158]
BCL2 (138097671): apoptosis regulator Bcl-2 [K02161]
CDC6 (138084508): cell division control protein 6 [K02213]
NFKB1 (138082416): nuclear factor NF-kappa-B p105 subunit [K02580]
PIK3R3 (138072990): phosphoinositide-3-kinase regulatory subunit alpha/beta/delta [K02649]
PIK3R2 (138085299): phosphoinositide-3-kinase regulatory subunit alpha/beta/delta [K02649]
PIK3R1 (138094606): phosphoinositide-3-kinase regulatory subunit alpha/beta/delta [K02649]
PRKCA (138084383): classical protein kinase C alpha type [K02677; EC 2.7.11.13]
HRAS (138083238): GTPase HRas [K02833]
SOS2 (138072822): son of sevenless [K03099]
SOS1 (138073149): son of sevenless [K03099]
WNT1 (138079256): wingless-type MMTV integration site family, member 1 [K03209]
HSP90AB1 (138069588): (RefSeq) heat shock protein HSP 90-beta [K04079]
HSP90AA1 (138094872): (RefSeq) heat shock protein HSP 90-alpha [K04079]
ADRB1 (138070463): adrenergic receptor beta-1 [K04141]
ADRB2 (138086383): adrenergic receptor beta-2 [K04142]
ADRB3 (138078438): adrenergic receptor beta-3 [K04143]
CACNA1A (138086152): voltage-dependent calcium channel P/Q type alpha-1A [K04344]
PRKACB (138071678): protein kinase A [K04345; EC 2.7.11.11]
PRKACA (138085928): protein kinase A [K04345; EC 2.7.11.11]
FGF8 (138070371): fibroblast growth factor [K04358]
FGF16 (138071367): fibroblast growth factor [K04358]
FGF7 (138074155): fibroblast growth factor [K04358]
FGF20 (138079023): fibroblast growth factor [K04358]
FGF6 (138079220): fibroblast growth factor [K04358]
FGF17 (138081338): fibroblast growth factor [K04358]
FGF5 (138082292): fibroblast growth factor [K04358]
FGF3 (138082895): fibroblast growth factor [K04358]
FGF4 (138084543): fibroblast growth factor [K04358]
FGF22 (138085972): fibroblast growth factor [K04358]
FGF9 (138089232): fibroblast growth factor [K04358]
FGF10 (138094676): fibroblast growth factor [K04358]
FGF18 (138094723): fibroblast growth factor [K04358]
EGFR (138087135): epidermal growth factor receptor [K04361; EC 2.7.10.1]
GRB2 (138083143): growth factor receptor-bound protein 2 [K04364]
RAF1 (138087579): RAF proto-oncogene serine/threonine-protein kinase [K04366; EC 2.7.11.1]
MAP2K1 (138071502): mitogen-activated protein kinase kinase 1 [K04368; EC 2.7.12.2]
MAP2K2 (138085478): mitogen-activated protein kinase kinase 2 [K04369; EC 2.7.12.2]
MAPK3 (138075362): mitogen-activated protein kinase 1/3 [K04371; EC 2.7.11.24]
MAPK1 (138093481): mitogen-activated protein kinase 1/3 [K04371; EC 2.7.11.24]
RPS6KA3 (138070737): ribosomal protein S6 kinase alpha-1/2/3/6 [K04373; EC 2.7.11.1]
RPS6KA6 (138070843): ribosomal protein S6 kinase alpha-1/2/3/6 [K04373; EC 2.7.11.1]
RPS6KA1 (138077172): ribosomal protein S6 kinase alpha-1/2/3/6 [K04373; EC 2.7.11.1]
RPS6KA2 (138089827): ribosomal protein S6 kinase alpha-1/2/3/6 [K04373; EC 2.7.11.1]
ATF4 (138078201): cyclic AMP-dependent transcription factor ATF-4 [K04374]
MYC (138088435): Myc proto-oncogene protein [K04377]
FOS (138072770): proto-oncogene protein c-fos [K04379]
ARRB2 (138084303): beta-arrestin [K04439]
ARRB1 (138093223): beta-arrestin [K04439]
JAK2 (138080867): Janus kinase 2 [K04447; EC 2.7.10.2]
JUN (138072648): transcription factor AP-1 [K04448]
ATF2 (138077037): cyclic AMP-dependent transcription factor ATF-2 [K04450]
AKT3 (138090166): RAC serine/threonine-protein kinase [K04456; EC 2.7.11.1]
AKT1 (138095368): RAC serine/threonine-protein kinase [K04456; EC 2.7.11.1]
AKT2 (138095815): RAC serine/threonine-protein kinase [K04456; EC 2.7.11.1]
CCND1 (138082879): G1/S-specific cyclin-D1 [K04503]
GNAI3 (138073185): guanine nucleotide-binding protein G(i) subunit alpha [K04630]
GNAI1 (138080483): guanine nucleotide-binding protein G(i) subunit alpha [K04630]
GNAI2 (138087294): guanine nucleotide-binding protein G(i) subunit alpha [K04630]
GNAS (138091471): guanine nucleotide-binding protein G(s) subunit alpha [K04632]
138091473: guanine nucleotide-binding protein G(s) subunit alpha [K04632]
RPS6KB1 (138083010): ribosomal protein S6 kinase beta [K04688; EC 2.7.11.1]
RPS6KB2 (138083148): ribosomal protein S6 kinase beta [K04688; EC 2.7.11.1]
STAT3 (138082881): signal transducer and activator of transcription 3 [K04692]
XIAP (138071198): E3 ubiquitin-protein ligase XIAP [K04725; EC 2.3.2.27]
138089588: E3 ubiquitin-protein ligase XIAP [K04725; EC 2.3.2.27]
RELA (138083029): transcription factor p65 [K04735]
CHRNA3 (138094920): nicotinic acetylcholine receptor alpha-3 [K04805]
CHRNA4 (138091370): nicotinic acetylcholine receptor alpha-4 [K04806]
138095305: nicotinic acetylcholine receptor alpha-7 [K04809]
CHRNA9 (138082291): nicotinic acetylcholine receptor alpha-9 [K04810]
CHRNB2 (138073578): nicotinic acetylcholine receptor beta-2 [K04813]
CHRNB4 (138095351): nicotinic acetylcholine receptor beta-4 [K04815]
CACNA1B (138085189): voltage-dependent calcium channel N type alpha-1B [K04849]
CACNA1C (138078794): voltage-dependent calcium channel L type alpha-1C [K04850]
CACNA1D (138087199): voltage-dependent calcium channel L type alpha-1D [K04851]
CACNA1F (138071510): voltage-dependent calcium channel L type alpha-1F [K04853]
CACNA1S (138090121): voltage-dependent calcium channel L type alpha-1S [K04857]
VEGFA (138069266): vascular endothelial growth factor A [K05448]
TNFSF11 (138089317): tumor necrosis factor ligand superfamily member 11 [K05473]
SRC (138091867): tyrosine-protein kinase Src [K05704; EC 2.7.10.2]
CREB1 (138076473): cyclic AMP-responsive element-binding protein 1 [K05870]
DLL4 (138072760): delta [K06051]
DLL1 (138089487): delta [K06051]
DLL3 (138097194): delta [K06051]
JAG1 (138091844): jagged-1 [K06052]
RB1 (138088990): retinoblastoma-associated protein [K06618]
CDC25A (138087621): M-phase inducer phosphatase 1 [K06645; EC 3.1.3.48]
MTOR (138090571): serine/threonine-protein kinase mTOR [K07203; EC 2.7.11.1]
EIF4EBP1 (138078308): eukaryotic translation initiation factor 4E binding protein 1 [K07205]
IKBKE (138090566): inhibitor of nuclear factor kappa-B kinase subunit epsilon [K07211; EC 2.7.11.10]
PPARA (138077870): peroxisome proliferator-activated receptor alpha [K07294]
CYP1A1 (138094864): cytochrome P450 family 1 subfamily A1 [K07408; EC 1.14.14.1]
CYP1A2 (138095179): cytochrome P450 family 1 subfamily A2 [K07409; EC 1.14.14.1]
CYP1B1 (138091753): cytochrome P450 family 1 subfamily B1 [K07410; EC 1.14.14.1]
KRAS (138079170): GTPase KRas [K07827]
NRAS (138070578): GTPase NRas [K07828]
ADCY1 (138080288): adenylate cyclase 1 [K08041; EC 4.6.1.1]
ADCY2 (138094475): adenylate cyclase 2 [K08042; EC 4.6.1.1]
ADCY3 (138072909): adenylate cyclase 3 [K08043; EC 4.6.1.1]
ADCY4 (138072361): adenylate cyclase 4 [K08044; EC 4.6.1.1]
ADCY5 (138086099): adenylate cyclase 5 [K08045; EC 4.6.1.1]
ADCY6 (138079008): adenylate cyclase 6 [K08046; EC 4.6.1.1]
ADCY7 (138096291): adenylate cyclase 7 [K08047; EC 4.6.1.1]
ADCY8 (138088430): adenylate cyclase 8 [K08048; EC 4.6.1.1]
ADCY9 (138076827): adenylate cyclase 9 [K08049; EC 4.6.1.1]
RXRA (138092327): retinoid X receptor alpha [K08524]
RXRB (138098017): retinoid X receptor beta [K08525]
RXRG (138073248): retinoid X receptor gamma [K08526]
VDR (138078999): vitamin D3 receptor [K08539]
NR1I3 (138073958): constitutive androstane receptor [K08541]
ESR1 (138089679): estrogen receptor alpha [K08550]
ESR2 (138073231): estrogen receptor beta [K08551]
PGR (138092886): progesterone receptor [K08556]
AR (138071189): androgen receptor [K08557]
EPHX2 (138080928): soluble epoxide hydrolase / lipid-phosphate phosphatase [K08726; EC 3.3.2.10, 3.1.3.76]
CREB5 (138079945): cyclic AMP-responsive element-binding protein 5 [K09047]
CREB3L4 (138074071): cyclic AMP-responsive element-binding protein 3 [K09048]
CREB3L2 (138080153): cyclic AMP-responsive element-binding protein 3 [K09048]
CREB3 (138081377): cyclic AMP-responsive element-binding protein 3 [K09048]
CREB3L3 (138085766): cyclic AMP-responsive element-binding protein 3 [K09048]
CREB3L1 (138092475): cyclic AMP-responsive element-binding protein 3 [K09048]
ATF6B (138069706): cyclic AMP-dependent transcription factor ATF-6 beta [K09049]
AHR (138079865): aryl hydrocarbon receptor [K09093]
ARNT (138073777): aryl hydrocarbon receptor nuclear translocator [K09097]
KLF5 (138089262): krueppel-like factor 5 [K09206]
HSP90B1 (138079245): (RefSeq) endoplasmin [K09487]
CCND3 (138069743): G1/S-specific cyclin-D3 [K10152]
138084286: signal transducer and activator of transcription 5A [K11223]
STAT5B (138083757): signal transducer and activator of transcription 5B [K11224]
KPNB1 (138082817): importin subunit beta-1 [K14293]
KPNA6 (138075668): importin subunit alpha-7 isoform X1 [K15042]
KPNA5 (138089724): importin subunit alpha-6 [K15042]
KPNA7 (138076901): importin subunit alpha-8 [K15043]
KPNA2 (138083246): importin subunit alpha-1 [K15043]
BCL6 (138073575): B-cell lymphoma 6 protein [K15618]
PTGES3 (138077585): cytosolic prostaglandin-E synthase [K15730; EC 5.3.99.3]
E2F1 (138091235): transcription factor E2F1 [K17454]
138096812: cytochrome P450 family 2 subfamily B6 [K17709; EC 1.14.14.-]
AIP (138083275): AH receptor-interacting protein [K17767]
AIPL1 (138084389): AH receptor-interacting protein [K17767]
KLF4 (138081266): krueppel-like factor 4 [K17846]
138089947: krueppel-like factor 4 [K17846]
FGF2 (138093753): fibroblast growth factor 2 [K18497]
PRKCB (138077147): classical protein kinase C beta type [K19662; EC 2.7.11.13]
PRKCG (138095850): classical protein kinase C gamma type [K19663; EC 2.7.11.13]
NOTCH2 (138069268): Notch 2 [K20994]
EPHX3 (138086151): epoxide hydrolase 3 [K22368; EC 3.3.2.10]
EPHX4 (138074293): epoxide hydrolase 4 [K22369; EC 3.3.-.-]
KPNA3 (138089349): importin subunit alpha-4 [K23583]
KPNA4 (138091103): importin subunit alpha-3 [K23583]
KPNA1 (138090857): importin subunit alpha-5 isoform X1 [K23940]
PAQR7 (138076524): membrane progestin receptor alpha [K25039]
PAQR8 (138069752): membrane progestin receptor beta [K25040]
PAQR5 (138072994): membrane progestin receptor gamma [K25041]
